Prostaglandin biosynthesis in Trichinella murrelli

Class: Lipid metabolism. Proteins placed by automatic annotation (unreviewed entries).

Member: prostaglandin-E synthase (EC 5.3.99.3). Genes: Ephx1 (T05_13848, A0A0V0T889)
  prostaglandin H2 = prostaglandin E2 [RHEA:12893]
  prostaglandin H2 = (12S)-hydroxy-(5Z,8E,10E)-heptadecatrienoate + malonaldehyde [RHEA:48644]
